Amino acids and related molecules in Paenarthrobacter aurescens TC1
Subsystem of EMBL GEMs Paenarthrobacter aurescens TC1, a genome-scale metabolic model of Paenarthrobacter aurescens TC1. It holds 9 reactions and 7 genes.
The model file names no subsystems; reactions are grouped by the subsystem or pathway that their identifiers have in BiGG, VMH, KEGG or MetaCyc, so a group may be only a fragment of its pathway.

reaction | equation | compartment | EC | gene rule | PMID
ACODA_1: Acetylornithine deacetylase | N2-Acetyl-L-ornithine + H2O => Acetate + L Ornithine | cytosol | 3.5.1.14, 3.5.1.16 | WP_043470269.1 | -
ADPDA: N6 acetyl LL 2 6 diaminoheptanedioate amidohydrolase | H2O + N6 Acetyl LL 2 6 diaminopimelate <=> LL-2,6-Diaminoheptanedioate + Acetate | cytosol | - | WP_011773980.1 | -
OCBT_1: Ornithine carbamoyltransferase | Carbamoyl phosphate + L Ornithine <=> L-Citrulline + H+ + Phosphate | cytosol | 2.1.3.3 | - | -
APATi: Tetrahydrodipicolinate acetyltransferase | Acetyl-CoA + H2O + 2,3,4,5-Tetrahydrodipicolinate => CoA + N Acetyl L 2 amino 6 oxopimelate | cytosol | 2.3.1.-, 2.3.1.89 | WP_014922230.1 | -
APTA1i: Acetyl L L diaminopimelate aminotransferase | L-Glutamate + N Acetyl L 2 amino 6 oxopimelate => 2-Oxoglutarate + N6 Acetyl LL 2 6 diaminopimelate | cytosol | - | WP_011774276.1 | -
GGTAe2: Gamma glutamyltransferase | Reduced glutathione + H2O <=> Cys-Gly + L-Glutamate | extracellular space | 3.4.19, 3.4.19.13 | WP_011776101.1 | -
IZPN_1: Imidazolonepropionase | H2O + 4-Imidazolone-5-propanoate => N-Formimidoyl-L-glutamate | cytosol | 3.5.2, 3.5.2.7 | WP_011774183.1 | -
METSR_S1: L methionine S oxide reductase  trdrd | Reduced thioredoxin + L Methionine S oxide => H2O + L-Methionine + Oxidized thioredoxin | cytosol | 1.8.4.13, 1.8.4.14 | WP_011775087.1 | -
METSR_S2: L methionine S oxide reductase  H2O2 | Hydrogen peroxide + L-Methionine => H2O + L Methionine S oxide | cytosol | - | WP_011775087.1 | -